Isopentenyl diphosphate biosynthesis via DXP pathway in Oleidesulfovibrio alaskensis G20

Class: Isoprenoid biosynthesis. Proteins placed by automatic annotation (unreviewed entries).

Sub-pathway: isopentenyl diphosphate from 1-deoxy-D-xylulose 5-phosphate
Step 5 of 6: (E)-4-hydroxy-3-methylbut-2-enyl-diphosphate synthase (flavodoxin) (EC 1.17.7.3). Genes: ispG (Dde_2207, Q30Z92)
  (2E)-4-hydroxy-3-methylbut-2-enyl diphosphate + oxidized [flavodoxin] + H2O + 2 H(+) = 2-C-methyl-D-erythritol 2,4-cyclic diphosphate + reduced [flavodoxin] [RHEA:43604]
